NAD Metabolism in Ensifer sojae CCBAU 05684
Subsystem of EMBL GEMs Ensifer sojae CCBAU 05684, a genome-scale metabolic model of Ensifer sojae CCBAU 05684. It holds 5 reactions and 4 genes.
The model file names no subsystems; reactions are grouped by the subsystem or pathway that their identifiers have in BiGG, VMH, KEGG or MetaCyc, so a group may be only a fragment of its pathway.

1. Nicotinate-mononucleotide adenylyltransferase, EC 6.3.5.1
   ATP + Deamino-NAD+ + L-Glutamine + H2O => AMP + L-Glutamate + H+ + Nicotinamide adenine dinucleotide + Diphosphate  (cytosol)
   Genes: WP_034854497.1 or WP_034857514.1

2. Nicotinamide ribonucleotide phosphohydrolase, EC 3.1.3.5
   H2O + NMN => Phosphate + N Ribosylnicotinamide C11H15N2O5  (cytosol)
   Genes: WP_034858113.1

3. Purine nucleoside phosphorylase, EC 2.4.2.1
   Phosphate + N Ribosylnicotinamide C11H15N2O5 <=> H+ + Nicotinamide + Alpha-D-Ribose 1-phosphate  (cytosol)
   Genes: WP_034853317.1

4. Nucleotide phosphatase, EC 2.4.2.1
   H+ + Nicotinate + Alpha-D-Ribose 1-phosphate => Phosphate + Nicotinate D-ribonucleoside  (cytosol)
   Genes: WP_034853317.1

5. Nicotinate D-ribonucleotide synthase (ATP), EC 2.7.1.173
   ATP + Nicotinate D-ribonucleoside => ADP + H+ + Nicotinate D-ribonucleotide  (cytosol)
   Genes: WP_034858113.1